Organism: Ignavibacterium album JCM 16511. Proteins placed by automatic annotation (unreviewed entries).

Sub-pathway: D-fructose 6-phosphate from N-acetylneuraminate
Step 3 of 5: N-acylglucosamine-6-phosphate 2-epimerase (EC 5.1.3.9). Genes: nanE (IALB_1011, I0AIB5)
  an N-acyl-D-glucosamine 6-phosphate = an N-acyl-D-mannosamine 6-phosphate [RHEA:23932]
Step 5 of 5: glucosamine-6-phosphate deaminase (EC 3.5.99.6). Genes: nagB (IALB_1030, I0AID4)
  alpha-D-glucosamine 6-phosphate + H2O = beta-D-fructose 6-phosphate + NH4(+) [RHEA:12172]

Pathway: N-acetylneuraminate degradation (amino-sugar metabolism) in Ignavibacterium album JCM 16511.
